Tetrahydrofolate interconversion in Dolosicoccus paucivorans

Class: One-carbon metabolism. Proteins placed by automatic annotation (unreviewed entries).

Member: glycine hydroxymethyltransferase (EC 2.1.2.1). Genes: glyA (CJ205_02070, A0A1G8NBX8)
  (6R)-5,10-methylene-5,6,7,8-tetrahydrofolate + glycine + H2O = (6S)-5,6,7,8-tetrahydrofolate + L-serine [RHEA:15481]
Member: formate--tetrahydrofolate ligase (EC 6.3.4.3). Genes: fhs (CJ205_01115, A0A2N6SPX4)
  (6S)-5,6,7,8-tetrahydrofolate + formate + ATP = (6R)-10-formyltetrahydrofolate + ADP + phosphate [RHEA:20221]
Member: methenyltetrahydrofolate cyclohydrolase (EC 3.5.4.9); methylenetetrahydrofolate dehydrogenase (NADP(+)) (EC 1.5.1.5). Genes: folD (CJ205_00595, A0A1G8IYN8)
  (6R)-5,10-methenyltetrahydrofolate + H2O = (6R)-10-formyltetrahydrofolate + H(+) [RHEA:23700]
  (6R)-5,10-methylene-5,6,7,8-tetrahydrofolate + NADP(+) = (6R)-5,10-methenyltetrahydrofolate + NADPH [RHEA:22812]
